One subsystem of EMBL GEMs Marmoricola aequoreus NRRL B 24464, a genome-scale metabolic model of Marmoricola aequoreus NRRL B 24464: 3 reactions and 3 genes.
The model file names no subsystems; reactions are grouped by the subsystem or pathway that their identifiers have in BiGG, VMH, KEGG or MetaCyc, so a group may be only a fragment of its pathway.

reaction | equation | compartment | EC | gene rule | PMID
HSDx | L-Homoserine + NAD+ <-> L-Aspartate 4-semialdehyde + H+ + NADH | cytosol | 1.1.1.3 | WP_030482704.1 | -
L-allo-Threonine Aldolase | L-Allo-threonine -> Acetaldehyde + Glycine | cytosol | 4.1.2.5 | WP_030482329.1 or WP_030484114.1 | -
Threonine aldolase | L-Threonine -> Acetaldehyde + Glycine | cytosol | 4.1.2.5 | WP_030482329.1 or WP_030484114.1 | -

Subsystem: Glycine, serine, alanine, and threonine metabolism